Glycolysis in Cuneatibacter caecimuris

Class: Carbohydrate degradation. Proteins placed by automatic annotation (unreviewed entries).

Sub-pathway: D-glyceraldehyde 3-phosphate and glycerone phosphate from D-glucose
Step 2 of 4: glucose-6-phosphate isomerase (EC 5.3.1.9). Genes: pgi (EV209_1748, A0A4Q7PK47)
  alpha-D-glucose 6-phosphate = beta-D-fructose 6-phosphate [RHEA:11816]
Step 3 of 4: diphosphate--fructose-6-phosphate 1-phosphotransferase (EC 2.7.1.90). Genes: pfp (EV209_2992, A0A4Q7NZM6)
  beta-D-fructose 6-phosphate + diphosphate = beta-D-fructose 1,6-bisphosphate + phosphate + H(+) [RHEA:13613]
Step 3 of 4: 6-phosphofructokinase (EC 2.7.1.11). Genes: pfkA (EV209_0590, A0A4Q7PNC3), pfkA (EV209_1090, A0A4Q7PS60)
  beta-D-fructose 6-phosphate + ATP = beta-D-fructose 1,6-bisphosphate + ADP + H(+) [RHEA:16109]

Sub-pathway: D-glyceraldehyde 3-phosphate from glycerone phosphate
Step 1 of 1: triose-phosphate isomerase (EC 5.3.1.1). Genes: tpiA (EV209_1404, A0A4Q7PKY3)
  D-glyceraldehyde 3-phosphate = dihydroxyacetone phosphate [RHEA:18585]

Sub-pathway: pyruvate from D-glyceraldehyde 3-phosphate
Step 2 of 5: phosphoglycerate kinase (EC 2.7.2.3). Genes: pgk (EV209_1405, A0A4Q7PLH0)
  (2R)-3-phosphoglycerate + ATP = (2R)-3-phospho-glyceroyl phosphate + ADP [RHEA:14801]
Step 3 of 5: phosphoglycerate mutase (2,3-diphosphoglycerate-dependent) (EC 5.4.2.11); phosphoglycerate mutase (2,3-diphosphoglycerate-independent) (EC 5.4.2.12). Genes: gpmI (EV209_1403, A0A4Q7PJX1)
  (2R)-2-phosphoglycerate = (2R)-3-phosphoglycerate [RHEA:15901]
Step 4 of 5: phosphopyruvate hydratase (EC 4.2.1.11). Genes: eno (EV209_2792, A0A4Q7NZV6)
  (2R)-2-phosphoglycerate = phosphoenolpyruvate + H2O [RHEA:10164]
Step 5 of 5: pyruvate kinase (EC 2.7.1.40). Genes: EV209_1677 (A0A4Q7PKH9)
  pyruvate + ATP = phosphoenolpyruvate + ADP + H(+) [RHEA:18157]
